Organism: Panicum miliaceum. Proteins placed by automatic annotation (unreviewed entries).

Member: succinate-semialdehyde dehydrogenase (NAD(+)) (EC 1.2.1.24); succinate-semialdehyde dehydrogenase [NAD(P)(+)] (EC 1.2.1.16). Genes: C2845_PM11G16270 (A0A3L6RMN3)
  succinate semialdehyde + NAD(+) + H2O = succinate + NADH + 2 H(+) [RHEA:13217]

Pathway: 4-aminobutanoate degradation (amino-acid degradation) in Panicum miliaceum.
